# Pinene, camphor and geraniol degradation - Vreelandella piezotolerans
KEGG pathway hpiz00907
Organism: Vreelandella piezotolerans (Prokaryotes > Bacteria > other Gammaproteobacteria > Vreelandella)
The steps and any description are KEGG's general ones. This genome's genes are matched to them by orthology.
Class: Metabolism > Metabolism of terpenoids and polyketides

## Reactions
* 3-Hydroxy-3-(4-methylpent-3-en-1-yl)glutaryl-CoA => 7-Methyl-3-oxo-6-octenoyl-CoA. 3-Hydroxy-3-(4-methylpent-3-en-1-yl)glutaryl-CoA <=> 7-Methyl-3-oxo-6-octenoyl-CoA + Acetate (R08090, EC 4.1.3.4). Catalysed by hydroxymethylglutaryl-CoA lyase: GYM47_16450, GYM47_10070.
* 7-Methyl-3-oxo-6-octenoyl-CoA => 5-Methylhex-4-enoyl-CoA. 7-Methyl-3-oxo-6-octenoyl-CoA + CoA <=> 5-Methylhex-4-enoyl-CoA + Acetyl-CoA (R08091, EC 2.3.1.16). Catalysed by acetyl-CoA acyltransferase: fadA (GYM47_06615).
* (2E)-5-Methylhexa-2,4-dienoyl-CoA => 3-Hydroxy-5-methylhex-4-enoyl-CoA. (2E)-5-Methylhexa-2,4-dienoyl-CoA + H2O <=> 3-Hydroxy-5-methylhex-4-enoyl-CoA (R08093, EC 4.2.1.17). Catalysed by 3-hydroxyacyl-CoA dehydrogenase / enoyl-CoA hydratase / 3-hydroxybutyryl-CoA epimerase / enoyl-CoA isomerase: fadB (GYM47_06610).
* 3-Hydroxy-5-methylhex-4-enoyl-CoA => 5-Methyl-3-oxo-4-hexenoyl-CoA. 3-Hydroxy-5-methylhex-4-enoyl-CoA + NAD+ <=> 5-Methyl-3-oxo-4-hexenoyl-CoA + NADH + H+ (R08094, EC 1.1.1.35). Catalysed by 3-hydroxyacyl-CoA dehydrogenase / enoyl-CoA hydratase / 3-hydroxybutyryl-CoA epimerase / enoyl-CoA isomerase: fadB.
* 5-Methyl-3-oxo-4-hexenoyl-CoA => 3-Methylcrotonyl-CoA. 5-Methyl-3-oxo-4-hexenoyl-CoA + CoA <=> 3-Methylcrotonyl-CoA + Acetyl-CoA (R08095, EC 2.3.1.16). Catalysed by acetyl-CoA acyltransferase: fadA.
* cis-2-Methyl-5-isopropylhexa-2,5-dienoyl-CoA => 3-Hydroxy-2,6-dimethyl-5-methylene-heptanoyl-CoA. cis-2-Methyl-5-isopropylhexa-2,5-dienoyl-CoA + H2O <=> 3-Hydroxy-2,6-dimethyl-5-methylene-heptanoyl-CoA (R06411, EC 4.2.1.17). Catalysed by 3-hydroxyacyl-CoA dehydrogenase / enoyl-CoA hydratase / 3-hydroxybutyryl-CoA epimerase / enoyl-CoA isomerase: fadB.
* trans-2-Methyl-5-isopropylhexa-2,5-dienoyl-CoA => 3-Hydroxy-2,6-dimethyl-5-methylene-heptanoyl-CoA. trans-2-Methyl-5-isopropylhexa-2,5-dienoyl-CoA + H2O <=> 3-Hydroxy-2,6-dimethyl-5-methylene-heptanoyl-CoA (R06412, EC 4.2.1.17). Catalysed by 3-hydroxyacyl-CoA dehydrogenase / enoyl-CoA hydratase / 3-hydroxybutyryl-CoA epimerase / enoyl-CoA isomerase: fadB.
